Clusters of the STRING functional association network
Organism: Fusobacterium periodonticum ATCC 33693

Mixed, incl. Amino acid ABC transporter, permease protein, 3-TM domain, and Predicted membrane protein (DUF2207): EFE87179.1, EFE87180.1, EFE87181.1, EFE87119.1, EFE85768.1, EFE85769.1, EFE85770.1, EFE85771.1, EFE85772.1, EFE85773.1, EFE85774.1, EFE85775.1, EFE85776.1
Amino acid ABC transporter, permease protein, 3-TM domain, and Bacterial periplasmic substrate-binding proteins: EFE87179.1, EFE87180.1, EFE87119.1, EFE85773.1, EFE85774.1, EFE85775.1, EFE85776.1
Predicted membrane protein (DUF2207), and Protein ubiquitination: EFE85768.1, EFE85769.1, EFE85770.1, EFE85771.1, EFE85772.1
ATPase-coupled ion transmembrane transporter activity, and Multi antimicrobial extrusion protein: EFE87882.1, EFE87751.1, EFE87752.1, atpD-2, atpB-2, atpA-2, atpF-2, EFE87113.1, atpE-2, EFE87115.1, EFE87116.1, EFE86895.1, EFE86896.1, EFE86897.1, EFE86898.1, EFE86464.1, EFE86313.1, EFE86173.1, EFE86174.1, EFE85552.1
Multi antimicrobial extrusion protein: EFE87882.1, EFE86464.1, EFE86313.1, EFE86173.1, EFE86174.1, EFE85552.1
ATPase-coupled ion transmembrane transporter activity: atpD-2, atpB-2, atpA-2, atpF-2, EFE87113.1, atpE-2, EFE87115.1
Mixed, incl. Response to virus, and DNA methylase: EFE87934.1, EFE87935.1, glyS, glyQ, lspA, EFE87944.1, EFE87945.1, EFE87946.1, EFE87947.1, EFE87948.1, EFE87949.1, EFE87950.1, EFE87951.1, EFE87952.1, EFE87953.1, EFE87954.1, EFE87955.1, EFE87956.1, EFE87957.1, EFE87958.1, EFE87959.1, EFE87450.1, cas6, EFE87452.1, cst2, cas5, cas3, cas4, cas1, cas2, EFE87050.1, EFE87051.1, EFE87052.1, EFE87053.1, EFE87055.1, EFE87056.1, EFE87057.1
Mixed, incl. DNA methylase, and glycyl-tRNA aminoacylation: glyS, glyQ, lspA, EFE87944.1, EFE87945.1, EFE87946.1, EFE87947.1, EFE87948.1, EFE87950.1, EFE87951.1, EFE87952.1, EFE87953.1, EFE87954.1, EFE87955.1, EFE87956.1, EFE87957.1, EFE87958.1, EFE87959.1
Mixed, incl. DNA methylase, and ATP-dependent chromatin remodeler activity: EFE87946.1, EFE87947.1, EFE87948.1, EFE87950.1, EFE87951.1, EFE87952.1, EFE87953.1, EFE87954.1, EFE87955.1, EFE87956.1, EFE87957.1, EFE87958.1, EFE87959.1
Mixed, incl. Phosphatidylinositol metabolic process: EFE87955.1, EFE87956.1, EFE87957.1, EFE87958.1, EFE87959.1
DNA methylase, and ATP-dependent chromatin remodeler activity: EFE87946.1, EFE87947.1, EFE87948.1, EFE87950.1, EFE87951.1, EFE87952.1
tRNA aminoacylation for protein translation: EFE87942.1, EFE87943.1, lysS, proS, pth, trpS, valS, argS, leuS, pheS, pheT, aspS, hisS, ychF, EFE86395.1, tyrS, thrS, metG
glycyl-tRNA aminoacylation, and YqgF/RNase H-like domain: glyS, glyQ, lspA, EFE87944.1, EFE87945.1
Mixed, incl. Response to virus, and Abi-like protein: EFE87949.1, EFE87450.1, cas6, EFE87452.1, cst2, cas5, cas3, cas4, cas1, cas2, EFE87050.1, EFE87051.1, EFE87052.1, EFE87053.1, EFE87055.1, EFE87056.1, EFE87057.1
Response to virus: cas6, cst2, cas5, cas3, cas4, cas1, cas2
tRNA aminoacylation for protein translation: EFE87942.1, EFE87943.1, lysS, proS, valS, leuS, pheS, pheT, aspS, hisS, thrS, metG
Mixed, incl. Schlafen, AlbA_2 domain, and Toxin-antitoxin system, RelE/ParE toxin domain superfamily: EFE87050.1, EFE87051.1, EFE87052.1, EFE87053.1, EFE87055.1, EFE87056.1, EFE87057.1
Mostly uncharacterized, incl. Histone-like DNA-binding protein, and SOS response: EFE86782.1, EFE86783.1, hup, EFE86035.1, EFE86036.1, EFE86037.1, EFE86038.1, EFE86039.1, EFE86040.1, EFE86041.1, EFE86042.1, EFE86043.1, EFE86044.1, EFE86045.1, EFE86046.1, EFE86047.1, EFE86048.1, EFE86049.1, EFE86050.1, EFE86051.1, EFE86052.1, EFE86053.1, EFE86054.1, EFE86055.1, EFE86056.1, EFE86057.1, recA-2, EFE86059.1, hup-2, hup-3
Mostly uncharacterized, incl. SOS response, and GDP metabolic process: EFE86035.1, EFE86036.1, EFE86037.1, EFE86038.1, EFE86039.1, EFE86040.1, EFE86041.1, EFE86042.1, EFE86043.1, EFE86044.1, EFE86045.1, EFE86046.1, EFE86047.1, EFE86048.1, EFE86049.1, EFE86050.1, EFE86051.1, EFE86052.1, EFE86053.1, EFE86054.1, EFE86055.1, EFE86056.1, EFE86057.1, recA-2, EFE86059.1
Mixed, incl. DNA Primase, CHC2-type zinc finger, and DNA recombination and repair protein RecA: EFE86050.1, EFE86051.1, EFE86052.1, EFE86053.1, EFE86054.1, EFE86055.1, EFE86056.1, EFE86057.1, recA-2, EFE86059.1
Mixed, incl. Ribonuclease H superfamily: EFE86052.1, EFE86053.1, EFE86054.1, EFE86055.1, EFE86056.1
Aminoacyl-tRNA synthetase, class Ia, and tRNA-binding domain: EFE87942.1, EFE87943.1, proS, leuS, metG
Mostly uncharacterized, incl. GDP metabolic process, and UvrD/REP helicase N-terminal domain: EFE86035.1, EFE86036.1, EFE86037.1, EFE86038.1, EFE86039.1, EFE86040.1, EFE86041.1, EFE86042.1, EFE86043.1, EFE86044.1, EFE86045.1
Mixed, incl. GDP metabolic process, and SOS response: EFE86035.1, EFE86036.1, EFE86037.1, EFE86038.1, EFE86039.1
Mixed, incl. UvrD/REP helicase N-terminal domain, and Signal: EFE86041.1, EFE86042.1, EFE86043.1, EFE86044.1, EFE86045.1
Histone-like DNA-binding protein, and Cold shock protein domain: EFE86782.1, EFE86783.1, hup, hup-2, hup-3
Mostly uncharacterized, incl. Domain of unknown function DUF5724, and Inner membrane protein CreD: EFE87966.1, EFE87967.1, EFE87968.1, EFE87969.1, EFE87970.1, EFE87971.1, EFE87973.1, TrmL, EFE87976.1, EFE87978.1, EFE87980.1, EFE87981.1, EFE87345.1, EFE87157.1, EFE87158.1, EFE87161.1, EFE87162.1, EFE87163.1, prmA, EFE87014.1, EFE87015.1, EFE87016.1, EFE87017.1, EFE87018.1, EFE87019.1, EFE87023.1, EFE86996.1, EFE86748.1, EFE86749.1, EFE86750.1, pbpC, EFE86677.1, EFE86678.1, EFE86679.1, EFE86680.1, EFE86681.1, EFE86682.1, EFE86684.1, EFE86685.1, EFE86686.1, EFE86687.1, EFE86688.1, EFE86563.1, EFE86537.1, EFE86518.1, EFE86501.1, EFE86369.1, EFE85932.1, EFE85810.1
Mostly uncharacterized, incl. Domain of unknown function DUF5724, and Inner membrane protein CreD: EFE87966.1, EFE87978.1, EFE87345.1, EFE87157.1, EFE87158.1, EFE87161.1, EFE87162.1, EFE87163.1, EFE86996.1, EFE86748.1, EFE86749.1, EFE86750.1, pbpC, EFE86677.1, EFE86678.1, EFE86679.1, EFE86680.1, EFE86681.1, EFE86682.1, EFE86684.1, EFE86685.1, EFE86686.1, EFE86687.1, EFE86688.1, EFE86563.1, EFE86537.1, EFE86518.1, EFE86501.1, EFE86369.1, EFE85932.1, EFE85810.1
Mixed, incl. Domain of unknown function DUF5724, and YwqG-like superfamily: EFE87966.1, EFE87978.1, EFE87345.1, EFE87157.1, EFE87158.1, EFE86996.1, EFE86748.1, EFE86749.1, EFE86750.1, EFE86684.1, EFE86563.1, EFE86537.1, EFE86518.1, EFE86501.1, EFE86369.1, EFE85932.1, EFE85810.1
Mixed, incl. YwqG-like superfamily, and Adaptive Immune System: EFE87978.1, EFE87345.1, EFE86996.1, EFE86748.1, EFE86749.1, EFE86750.1, EFE86684.1, EFE86537.1, EFE86369.1, EFE85932.1, EFE85810.1
Mixed, incl. Protein ubiquitination, and Domain of unknown function DUF4253: EFE87978.1, EFE87345.1, EFE86996.1, EFE86684.1, EFE85932.1
Domain of unknown function DUF5724, and Autotransporter beta-domain: EFE87966.1, EFE87157.1, EFE87158.1, EFE86563.1, EFE86518.1, EFE86501.1
Mixed, incl. Inner membrane protein CreD, and Transglycosylase: EFE87161.1, EFE87162.1, EFE87163.1, pbpC, EFE86677.1, EFE86678.1, EFE86679.1, EFE86680.1, EFE86681.1, EFE86682.1, EFE86685.1, EFE86686.1, EFE86687.1, EFE86688.1
Uncharacterized: EFE86677.1, EFE86678.1, EFE86679.1, EFE86680.1, EFE86681.1
Inner membrane protein CreD, and Transglycosylase: EFE87161.1, EFE87162.1, EFE87163.1, pbpC, EFE86682.1
Mixed, incl. FMN-binding, and Toxin-antitoxin complex: EFE87967.1, EFE87968.1, EFE87969.1, EFE87970.1, EFE87971.1, EFE87973.1, TrmL, EFE87976.1, EFE87980.1, EFE87981.1, prmA, EFE87014.1, EFE87015.1, EFE87016.1, EFE87017.1, EFE87018.1, EFE87019.1, EFE87023.1
Mixed, incl. FMN-binding, and S-methyltransferase activity: EFE87967.1, EFE87968.1, EFE87969.1, EFE87970.1, EFE87971.1, EFE87973.1, TrmL, EFE87976.1, EFE87980.1, EFE87981.1, EFE87023.1
Mixed, incl. Pseudouridine synthase, RluC/RluD, and Sporulation: EFE87969.1, EFE87970.1, EFE87971.1, EFE87973.1, TrmL, EFE87976.1
Mixed, incl. Predicted AAA-ATPase, and Domain of unknown function DUF4145: prmA, EFE87014.1, EFE87015.1, EFE87016.1, EFE87017.1, EFE87018.1, EFE87019.1
Mixed, incl. Peptidyl-lysine modification, and Thylakoid: EFE87353.1, EFE87354.1, EFE87355.1, EFE87356.1, EFE87357.1, EFE87358.1, EFE87359.1, EFE87360.1, EFE87361.1, EFE87362.1, EFE87363.1, EFE87364.1
